L-alanine degradation via dehydrogenase pathway in Georgenia satyanarayanai

Class: Amino-acid degradation. Proteins placed by automatic annotation (unreviewed entries).

Sub-pathway: NH(3) and pyruvate from L-alanine
Step 1 of 1: alanine dehydrogenase (EC 1.4.1.1). Genes: SAMN05216184_11158 (A0A2Y9ALV4)
  L-alanine + NAD(+) + H2O = pyruvate + NH4(+) + NADH + H(+) [RHEA:18405]
